DUMP biosynthesis in Bifidobacterium boum

Class: Pyrimidine metabolism. Proteins placed by automatic annotation (unreviewed entries).

Sub-pathway: dUMP from dCTP
Step 1 of 1: dCTP deaminase (dUMP-forming) (EC 3.5.4.30). Genes: dcd (BBOU_1152, A0A086ZKX9)
  dCTP + 2 H2O = dUMP + NH4(+) + diphosphate [RHEA:19205]

Sub-pathway: dUMP from dCTP (dUTP route)
Step 2 of 2: dUTP diphosphatase (EC 3.6.1.23). Genes: dut (BBOU_0476, A0A086ZP96)
  dUTP + H2O = dUMP + diphosphate + H(+) [RHEA:10248]
